MapMan bin: Carbohydrate metabolism > starch metabolism > degradation > dephosphorylation
Species: Vanilla planifolia
Database: MapMan bin assignment (PLAZA 5.0)
Identifier: 3.2.3.2
Parent bin: Carbohydrate metabolism > starch metabolism > degradation
Child terms with annotated genes: Carbohydrate metabolism > starch metabolism > degradation > dephosphorylation > phosphoglucan phosphatase (SEX4) (1); Carbohydrate metabolism > starch metabolism > degradation > dephosphorylation > alpha-amylase-binding scaffold protein (LSF1) (1)

Carbohydrate metabolism > starch metabolism > degradation > dephosphorylation > phosphoglucan phosphatase (SEX4) (1):
HPP92_015172

Carbohydrate metabolism > starch metabolism > degradation > dephosphorylation > alpha-amylase-binding scaffold protein (LSF1) (1):
- HPP92_024322
